# Photosynthesis > photophosphorylation > photosystem II > photosynthetic acclimation > non-photochemical quenching (NPQ) > qH-type antenna quenching > NPQ-regulatory protein (SOQ1)

Organism: Schrenkiella parvula
Source: MapMan bin assignment (PLAZA 5.0)

Genes assigned to this bin (1):
- Sp2g06270

Identifier: 1.1.1.5.3.2.2
Parent bin: Photosynthesis > photophosphorylation > photosystem II > photosynthetic acclimation > non-photochemical quenching (NPQ) > qH-type antenna quenching
